beta-Lactam resistance - Nakamurella antarctica
KEGG pathway nak01501
Organism: Nakamurella antarctica (Prokaryotes > Bacteria > Actinomycetota > Nakamurella)
The steps and any description are KEGG's general ones. This genome's genes are matched to them by orthology.
Only part of this genome's gene assignments is listed here.
Class: Human Diseases > Drug resistance: antimicrobial

[Interactions and regulation (reference wiring, genes placed by orthology)]
  beta-Lactam antibiotics inhibits EH165_05355 [ftsI].

[Genes]
  EH165_08615: hypothetical protein [K01207; EC 3.2.1.52]
  EH165_05355: penicillin-binding protein 2 [K03587; EC 3.4.16.4]
